Organism: Rattus norvegicus. Proteins placed by automatic annotation (unreviewed entries).

Sub-pathway: S-adenosylmethioninamine from S-adenosyl-L-methionine
Step 1 of 1: adenosylmethionine decarboxylase (EC 4.1.1.50). Genes: Amd1 (A0A8L2PYG7)
  S-adenosyl-L-methionine + H(+) = S-adenosyl 3-(methylsulfanyl)propylamine + CO2 [RHEA:15981]

Pathway: S-adenosylmethioninamine biosynthesis (amine and polyamine biosynthesis) in Rattus norvegicus.
